A KEGG organism pathway
Organism: Virgibacillus phasianinus (Prokaryotes > Bacteria > Bacilli > Virgibacillus)
Genes are placed on KEGG's reference pathway by orthology. The organism may not use every step.

## Reactions
- D-Ornithine <=> 5-Amino-2-oxopentanoic acid. D-Ornithine + 2-Oxo acid <=> 5-Amino-2-oxopentanoic acid + D-Amino acid (R02459, EC 2.6.1.21). Catalysed by D-alanine transaminase: dat (CFK37_01280), dat (CFK37_09280), dat (CFK37_11375).
- D-Arginine <=> 5-Guanidino-2-oxopentanoate. D-Arginine + 2-Oxo acid <=> 5-Guanidino-2-oxopentanoate + D-Amino acid (R02924, EC 2.6.1.21). Catalysed by D-alanine transaminase: dat.
- L-Alanine <=> D-Alanine (R00401, EC 5.1.1.1). Catalysed by alanine racemase: alr (CFK37_03190), CFK37_17380, alr (CFK37_11380).
- D-Alanine <=> Pyruvate. D-Alanine + 2-Oxoglutarate <=> Pyruvate + D-Glutamate (R01148, EC 2.6.1.21). Catalysed by D-alanine transaminase: dat.
- D-Alanine => D-Alanyl-D-alanine. ATP + 2 D-Alanine <=> ADP + Orthophosphate + D-Alanyl-D-alanine (R01150, EC 6.3.2.4). Catalysed by D-alanine-D-alanine ligase: CFK37_04320.
- D-Alanine <=> Pyruvate. D-Amino acid + Pyruvate <=> 2-Oxo acid + D-Alanine (R01344, EC 2.6.1.21). Catalysed by D-alanine transaminase: dat.
- L-Aspartate <=> D-Aspartate (R00491, EC 5.1.1.13). Catalysed by aspartate racemase: CFK37_11255, CFK37_17300.
- D-Glutamine => D-Glutamate. D-Glutamine + H2O <=> D-Glutamate + Ammonia (R01579, EC 3.5.1.2). Catalysed by glutaminase: glsA (CFK37_02250); phosphoribosylformylglycinamidine synthase subunit PurQ / glutaminase: CFK37_02715.
- D-Glutamate => UDP-N-acetylmuramoyl-L-alanyl-D-glutamate. ATP + UDP-N-acetylmuramoyl-L-alanine + D-Glutamate <=> ADP + Orthophosphate + UDP-N-acetylmuramoyl-L-alanyl-D-glutamate (R02783, EC 6.3.2.9). Catalysed by UDP-N-acetylmuramoylalanine--D-glutamate ligase: CFK37_16165.
- N-Acetyl-D-glutamate <=> N-Acetyl-L-glutamate (R13097, EC 5.1.1.25). Catalysed by L-Ala-D/L-Glu epimerase / N-acetyl-D-glutamate racemase: CFK37_17240.
- L-Glutamate <=> D-Glutamate (R00260, EC 5.1.1.3). Catalysed by glutamate racemase: CFK37_13220.
- D-Serine <=> Pyruvate. D-Serine <=> Pyruvate + Ammonia (R00221, EC 4.3.1.18). Catalysed by D-serine dehydratase: CFK37_15210.
- D-Phenylalanine <=> Phenylpyruvate. D-Phenylalanine + 2-Oxoglutarate <=> Phenylpyruvate + D-Glutamate (R01582, EC 2.6.1.21). Catalysed by D-alanine transaminase: dat.
- D-Cysteine => Pyruvate. D-Cysteine + H2O <=> Hydrogen sulfide + Ammonia + Pyruvate (R01874, EC 4.4.1.15). Catalysed by D-cysteine desulfhydrase: CFK37_17295.
- L-Proline <=> D-Proline (R01255, EC 5.1.1.4). Catalysed by proline racemase: CFK37_09325, CFK37_09320.
- meso-2,6-Diaminoheptanedioate => L-Lysine. meso-2,6-Diaminoheptanedioate <=> L-Lysine + CO2 (R00451, EC 4.1.1.20). Catalysed by diaminopimelate decarboxylase: lysA (CFK37_14595).
- D-Lysine => 6-Amino-2-oxohexanoate. D-Lysine + 2-Oxo acid <=> 6-Amino-2-oxohexanoate + D-Amino acid (R02851, EC 2.6.1.21). Catalysed by D-alanine transaminase: dat.

The pathway described above: D-Amino acid metabolism - Virgibacillus phasianinus
KEGG pathway vil00470
Class: Metabolism > Metabolism of other amino acids
